Type II secretion/Type IV pili in Microvirga ossetica V53m

Genome GCF_002741015.1 (Alphaproteobacteria); 1 of 27 orthologous groups present.

- PilF, Type IV pilus assembly pilotin PilF, contains TPR repeats (COG3063): BB934_RS02880 (WP_099508284.1, 588 aa), BB934_RS03175 (WP_237050287.1, 559 aa), BB934_RS05910 (WP_099508800.1, 595 aa), BB934_RS07635 (WP_099509096.1, 587 aa), BB934_RS09135 (WP_099509350.1, 201 aa), BB934_RS26100 (WP_099512274.1, 598 aa), BB934_RS26450 (WP_157934328.1, 599 aa), BB934_RS29355 (WP_099513471.1, 640 aa), BB934_RS30610 (WP_099513672.1, 639 aa), BB934_RS35675 (WP_099514517.1, 588 aa), BB934_RS41260 (WP_099515378.1, 640 aa), BB934_RS41275 (WP_099515381.1, 663 aa), BB934_RS41410 (WP_099515402.1, 576 aa), BB934_RS45545 (WP_099516066.1, 585 aa), BB934_RS48600 (WP_173909539.1, 275 aa), BB934_RS49790 (WP_237050708.1, 368 aa)
Not found in this genome: EpsS (COG6003), FimT (COG4970), GspC (COG3031), GspD (COG1450), GspE (COG2804), GspF (COG1459), GspL (COG4972), GspM (COG3166), GspN (COG6001), GspO (COG1989), GspO (COG2165), GspS (COG6002), ComE (COG4796), PulJ (COG4795), PilO (COG3167), FimV (COG3170), PilA (COG4969), PilE (COG4968), PilJ (COG6004), PilT (COG2805), PilV (COG4967), PilW (COG4966), PilX (COG4726), PilY1 (COG3419), PilX2 (COG6006), PilY2 (COG6005)
